A KEGG organism pathway
Organism: Streptobacillus moniliformis (Prokaryotes > Bacteria > Fusobacteriota > Streptobacillus)
Projected from a reference pathway through KEGG orthologs, so not all of it need apply to this organism.
Only part of this genome's gene assignments is listed here.

Reactions:
- trans-3-Chloro-2-propene-1-ol => trans-3-Chloroallyl aldehyde. trans-3-Chloro-2-propene-1-ol + NAD+ <=> trans-3-Chloroallyl aldehyde + NADH + H+ (R05233, EC 1.1.1.1). Catalysed by acetaldehyde dehydrogenase / alcohol dehydrogenase: Smon_1052; alcohol dehydrogenase, propanol-preferring: Smon_0562.
- cis-3-Chloro-2-propene-1-ol => cis-3-Chloroallyl aldehyde. cis-3-Chloro-2-propene-1-ol + NAD+ <=> cis-3-Chloroallyl aldehyde + NADH + H+ (R05234, EC 1.1.1.1). Catalysed by acetaldehyde dehydrogenase / alcohol dehydrogenase: Smon_1052; alcohol dehydrogenase, propanol-preferring: Smon_0562.

This pathway is Chloroalkane and chloroalkene degradation - Streptobacillus moniliformis.
KEGG pathway smf00625
Class: Metabolism > Xenobiotics biodegradation and metabolism
